Organism: Tsukamurella spumae. Proteins placed by automatic annotation (unreviewed entries).

Sub-pathway: 4-amino-2-methyl-5-diphosphomethylpyrimidine from 5-amino-1-(5-phospho-D-ribosyl)imidazole
Step 2 of 3: hydroxymethylpyrimidine kinase (EC 2.7.1.49); phosphooxymethylpyrimidine kinase (EC 2.7.4.7). Genes: thiD (HF999_08675, A0A846X2K2), thiD (HF999_08665, A0A846X3J0)
  4-amino-5-hydroxymethyl-2-methylpyrimidine + ATP = 4-amino-2-methyl-5-(phosphooxymethyl)pyrimidine + ADP + H(+) [RHEA:23096]
  4-amino-2-methyl-5-(phosphooxymethyl)pyrimidine + ATP = 4-amino-2-methyl-5-(diphosphooxymethyl)pyrimidine + ADP [RHEA:19893]

Sub-pathway: thiamine phosphate from 4-amino-2-methyl-5-diphosphomethylpyrimidine and 4-methyl-5-(2-phosphoethyl)-thiazole
Step 1 of 1: thiamine phosphate synthase (EC 2.5.1.3). Genes: thiE (HF999_08605, A0A846WZ06)
  2-[(2R,5Z)-2-carboxy-4-methylthiazol-5(2H)-ylidene]ethyl phosphate + 4-amino-2-methyl-5-(diphosphooxymethyl)pyrimidine + 2 H(+) = thiamine phosphate + CO2 + diphosphate [RHEA:47844]
  2-(2-carboxy-4-methylthiazol-5-yl)ethyl phosphate + 4-amino-2-methyl-5-(diphosphooxymethyl)pyrimidine + 2 H(+) = thiamine phosphate + CO2 + diphosphate [RHEA:47848]
  4-methyl-5-(2-phosphooxyethyl)-thiazole + 4-amino-2-methyl-5-(diphosphooxymethyl)pyrimidine + H(+) = thiamine phosphate + diphosphate [RHEA:22328]

Sub-pathway: thiamine diphosphate from thiamine phosphate
Step 1 of 1: thiamine-phosphate kinase (EC 2.7.4.16). Genes: thiL (HF999_12990, A0A846X424)
  thiamine phosphate + ATP = thiamine diphosphate + ADP [RHEA:15913]

Not placed at a step:
Member: glycine oxidase (EC 1.4.3.19). Genes: thiO (HF999_08610, A0A846X282)
  glycine + O2 + H2O = glyoxylate + H2O2 + NH4(+) [RHEA:11532]
Member: phosphomethylpyrimidine synthase (EC 4.1.99.17). Genes: thiC (HF999_08680, A0A846WZS3)
  5-amino-1-(5-phospho-beta-D-ribosyl)imidazole + S-adenosyl-L-methionine = 4-amino-2-methyl-5-(phosphooxymethyl)pyrimidine + CO + 5'-deoxyadenosine + formate + L-methionine + 3 H(+) [RHEA:24840]
Member: thiazole synthase (EC 2.8.1.10). Genes: thiG (HF999_08620, A0A846WZZ9)
  [ThiS sulfur-carrier protein]-C-terminal-Gly-aminoethanethioate + 2-iminoacetate + 1-deoxy-D-xylulose 5-phosphate = [ThiS sulfur-carrier protein]-C-terminal Gly-Gly + 2-[(2R,5Z)-2-carboxy-4-methylthiazol-5(2H)-ylidene]ethyl phosphate + 2 H2O + H(+) [RHEA:26297]

Pathway: thiamine diphosphate biosynthesis (cofactor biosynthesis) in Tsukamurella spumae.
